RNA biosynthesis > transcriptional regulation > transcription factor (C2H2-ZF)
Citrus clementina, MapMan bin assignment (PLAZA 5.0)

Identifier: 15.5.15
Parent bin: RNA biosynthesis > transcriptional regulation

Genes assigned to this bin (88):
Ciclev10002297m.g Ciclev10006480m.g Ciclev10012428m.g Ciclev10022452m.g Ciclev10024441m.g Ciclev10027410m.g Ciclev10029957m.g Ciclev10030369m.g Ciclev10030466m.g Ciclev10032899m.g Ciclev10033838m.g LOC18031295 LOC18031431 LOC18031975 LOC18032185 LOC18032948 LOC18033032 LOC18033414 LOC18033609 LOC18033772 LOC18034062 LOC18034151 LOC18034191 LOC18034369 LOC18034386
LOC18034486 LOC18034637 LOC18034809 LOC18034986 LOC18035015 LOC18035825 LOC18035890 LOC18036342 LOC18037161 LOC18037811 LOC18038226 LOC18038306 LOC18038553 LOC18038738 LOC18038751 LOC18039279 LOC18039334 LOC18040101 LOC18040102 LOC18040168 LOC18040290 LOC18040399 LOC18040642 LOC18041158 LOC18041253
LOC18041417 LOC18041512 LOC18041771 LOC18043422 LOC18043635 LOC18044087 LOC18044569 LOC18044702 LOC18044704 LOC18045290 LOC18045356 LOC18046803 LOC18046927 LOC18047304 LOC18047436 LOC18047639 LOC18047643 LOC18047725 LOC18047819 LOC18047820 LOC18047904 LOC18048804 LOC18048835 LOC18049322 LOC18049557
LOC18050821 LOC18050854 LOC18051843 LOC18052079 LOC18052552 LOC18052940 LOC18053599 LOC18053789 LOC18054132 LOC18054585 LOC18054860 LOC18055281 LOC18055497
